Histidine metabolism in Chryseobacterium hispalense DSM 25574
Subsystem of EMBL GEMs Chryseobacterium hispalense DSM 25574, a genome-scale metabolic model of Chryseobacterium hispalense DSM 25574. It holds 14 reactions and 16 genes.
The model file names no subsystems; reactions are grouped by the subsystem or pathway that their identifiers have in BiGG, VMH, KEGG or MetaCyc, so a group may be only a fragment of its pathway.

- ATP + Alpha-D-Ribose 5-phosphate ⇌ AMP + H+ + 5-Phospho-alpha-D-ribose 1-diphosphate in the cytosol. Phosphoribosylpyrophosphate synthetase (EC 2.7.6.1), encoded by WP_029296251.1.
- ATP + 5-Phospho-alpha-D-ribose 1-diphosphate → Diphosphate + 1-(5-Phosphoribosyl)-ATP in the cytosol. ATP phosphoribosyltransferase (EC 2.4.2.17), encoded by WP_029293251.1.
- H2O + 1-(5-Phosphoribosyl)-ATP → H+ + Diphosphate + 1-(5-Phosphoribosyl)-AMP in the cytosol. Phosphoribosyl-ATP pyrophosphatase (EC 3.6.1.31), encoded by WP_029293252.1 or WP_029293258.1.
- H2O + 1-(5-Phosphoribosyl)-AMP → 1-(5-Phosphoribosyl)-5-[(5-phosphoribosylamino)methylideneamino]imidazole-4-carboxamide in the cytosol. Phosphoribosyl-AMP cyclohydrolase (EC 3.5.4.19), encoded by WP_029293252.1 or WP_029293258.1.
- 1-(5-Phosphoribosyl)-5-[(5-phosphoribosylamino)methylideneamino]imidazole-4-carboxamide ⇌ 5-[(5-phospho-1-deoxyribulos-1-ylamino)methylideneamino]-1-(5-phosphoribosyl)imidazole-4-carboxamide in the cytosol. 1-(5-phosphoribosyl)-5-[(5-phosphoribosylamino)methylideneamino)imidazole-4-carboxamide isomerase (EC 5.3.1.16), encoded by WP_029293256.1.
- L-Glutamine + 5-[(5-phospho-1-deoxyribulos-1-ylamino)methylideneamino]-1-(5-phosphoribosyl)imidazole-4-carboxamide → 5-Amino-1-(5-Phospho-D-ribosyl)imidazole-4-carboxamide + D-erythro-1-(Imidazol-4-yl)glycerol 3-phosphate + L-Glutamate + H+ in the cytosol. Imidazole-glycerol-3-phosphate synthase (EC 4.1.3.-), encoded by WP_029293257.1 or WP_029294748.1 or (WP_029293255.1 and WP_029294748.1) or (WP_029293257.1 and WP_029294746.1).
- D-erythro-1-(Imidazol-4-yl)glycerol 3-phosphate → H2O + 3-(Imidazol-4-yl)-2-oxopropyl phosphate in the cytosol. Imidazoleglycerol-phosphate dehydratase (EC 4.2.1.19), encoded by WP_029293254.1.
- L-Glutamate + 3-(Imidazol-4-yl)-2-oxopropyl phosphate → 2-Oxoglutarate + L-Histidinol phosphate in the cytosol. Histidinol-phosphate transaminase (EC 2.6.1.9), encoded by WP_029293253.1.
- H2O + L-Histidinol phosphate → L-Histidinol + Phosphate in the cytosol. Histidinol-phosphatase (EC 3.1.3.15), encoded by WP_029293254.1.
- H2O + L-Histidinol + 2 Nicotinamide adenine dinucleotide → 3 H+ + L-Histidine + 2 Nicotinamide adenine dinucleotide - reduced in the cytosol. Histidinol dehydrogenase (EC 1.1.1.23), encoded by WP_029293252.1.
- L-Histidine → Ammonium + Urocanate in the cytosol. Histidase r (EC 4.3.1.3), encoded by WP_029296444.1 or WP_029298639.1.
- H2O + Urocanate → 4-Imidazolone-5-propanoate in the cytosol. Urocanase (EC 4.2.1.49), encoded by WP_029294258.1.
- H2O + 4-Imidazolone-5-propanoate → H+ + N-Formimidoyl-L-glutamate in the cytosol. Imidazolonepropionase (EC 3.5.2.7), encoded by WP_029295522.1.
- H+ + H2O + N-Formimidoyl-L-glutamate → L-Glutamate + Formamide in the cytosol. Formimidoylglutamase (EC 3.5.3.8), encoded by WP_029295526.1.

Genes: WP_029293251.1, WP_029295526.1, WP_029296444.1, WP_029298639.1, WP_029293252.1, WP_029293254.1, WP_029293253.1, WP_029293257.1, WP_029294748.1, WP_029293255.1, WP_029294746.1, WP_029295522.1, WP_029293258.1, WP_029293256.1, WP_029296251.1, WP_029294258.1